# Degradation of flavonoids - Clavibacter michiganensis subsp. michiganensis
KEGG pathway cmi00946
Organism: Clavibacter michiganensis subsp. michiganensis (Prokaryotes > Bacteria > Actinomycetota > Clavibacter)
The steps and any description are KEGG's general ones. This genome's genes are matched to them by orthology.
Class: Metabolism > Biosynthesis of other secondary metabolites

Reactions:
- Daidzin => Daidzein. Daidzin + H2O <=> Daidzein + beta-D-Glucose (R13051, EC 3.2.1.21). Catalysed by beta-glucosidase: bglB (CMM_0082), bglC (CMM_0083), bglF (CMM_0100), CMM_0947, bglK (CMM_1041); beta-glucosidase: bglA (CMM_0088), bglG (CMM_0101), bglJ (CMM_0883), bglL (CMM_2249).
- Genistin => Genistein. Genistin + H2O <=> Genistein + beta-D-Glucose (R13052, EC 3.2.1.21). Catalysed by beta-glucosidase: bglB, bglC, bglF, CMM_0947, bglK; beta-glucosidase: bglA, bglG, bglJ, bglL.
- Rutin => Isoquercitrin. Rutin + H2O <=> Isoquercitrin + beta-L-Rhamnose (R13063, EC 3.2.1.40). Catalysed by alpha-L-rhamnosidase: ramA (CMM_0105).
- Isoquercitrin => Quercetin. Isoquercitrin + H2O <=> Quercetin + beta-D-Glucose (R13065, EC 3.2.1.21). Catalysed by beta-glucosidase: bglB, bglC, bglF, CMM_0947, bglK; beta-glucosidase: bglA, bglG, bglJ, bglL.
- Naringin => Naringenin 7-O-beta-D-glucoside. Naringin + H2O <=> Naringenin 7-O-beta-D-glucoside + beta-L-Rhamnose (R13064, EC 3.2.1.40). Catalysed by alpha-L-rhamnosidase: ramA.
- Naringenin 7-O-beta-D-glucoside => Naringenin. Naringenin 7-O-beta-D-glucoside + H2O <=> Naringenin + beta-D-Glucose (R13081, EC 3.2.1.21). Catalysed by beta-glucosidase: bglB, bglC, bglF, CMM_0947, bglK; beta-glucosidase: bglA, bglG, bglJ, bglL.
